A KEGG organism pathway
Organism: Ferrigenium straubiae (Prokaryotes > Bacteria > Betaproteobacteria > Ferrigenium)
Derived from the reference map by orthology, which does not show that the pathway is active here.
Only part of this genome's gene assignments is listed here.

[Reaction sequence 1 (genes listed for only part of it)]
(1) L-Methionine => S-Adenosyl-L-methionine. Orthophosphate + Diphosphate + S-Adenosyl-L-methionine <=> ATP + L-Methionine + H2O (R00177, EC 2.5.1.6). Catalysed by S-adenosylmethionine synthetase: metK (ACRRNM_07300).
(2) S-Adenosyl-L-methionine => S-Adenosyl-L-homocysteine. Reaction R04858.
(3) S-Adenosyl-L-homocysteine => L-Homocysteine. S-Adenosyl-L-homocysteine + H2O <=> Adenosine + L-Homocysteine (R00192, EC 3.13.2.1). Catalysed by adenosylhomocysteinase: ahcY (ACRRNM_10330).
(4) L-Serine + L-Homocysteine => L-Cystathionine. Reaction R01290.

[Further reactions]
  10-Formyltetrahydrofolate => Tetrahydrofolate. 10-Formyltetrahydrofolate + H2O <=> Formate + Tetrahydrofolate (R00944, EC 3.5.1.10). Catalysed by formyltetrahydrofolate deformylase: purU (ACRRNM_08100).

The pathway described above: One carbon pool by folate - Ferrigenium straubiae
KEGG pathway fst00670
Class: Metabolism > Metabolism of cofactors and vitamins
